A KEGG organism pathway
Organism: Paenibacillus tritici (Prokaryotes > Bacteria > Bacilli > Paenibacillus)
Genes are placed on KEGG's reference pathway by orthology. The organism may not use every step.

Reaction sequence 1
1) Phosphoenolpyruvate + D-Erythrose 4-phosphate => 2-Dehydro-3-deoxy-D-arabino-heptonate 7-phosphate. Phosphoenolpyruvate + D-Erythrose 4-phosphate + H2O <=> 2-Dehydro-3-deoxy-D-arabino-heptonate 7-phosphate + Orthophosphate (R01826, EC 2.5.1.54). Catalysed by 3-deoxy-7-phosphoheptulonate synthase: aroF (KDC22_09050); 3-deoxy-7-phosphoheptulonate synthase / chorismate mutase: KDC22_29005.
2) 2-Dehydro-3-deoxy-D-arabino-heptonate 7-phosphate => 3-Dehydroquinate. 2-Dehydro-3-deoxy-D-arabino-heptonate 7-phosphate <=> 3-Dehydroquinate + Orthophosphate (R03083, EC 4.2.3.4). Catalysed by 3-dehydroquinate synthase: aroB (KDC22_20880).
3) 3-Dehydroquinate <=> 3-Dehydroshikimate. 3-Dehydroquinate <=> 3-Dehydroshikimate + H2O (R03084, EC 4.2.1.10). Catalysed by 3-dehydroquinate dehydratase I: KDC22_04250.
4) 3-Dehydroshikimate <=> Shikimate. Shikimate + NADP+ <=> 3-Dehydroshikimate + NADPH + H+ (R02413, EC 1.1.1.25). Catalysed by shikimate dehydrogenase: aroE (KDC22_07970).
5) Shikimate => Shikimate 3-phosphate. ATP + Shikimate <=> ADP + Shikimate 3-phosphate (R02412, EC 2.7.1.71). Catalysed by shikimate kinase: KDC22_13400.
6) Shikimate 3-phosphate <=> 5-O-(1-Carboxyvinyl)-3-phosphoshikimate. Phosphoenolpyruvate + Shikimate 3-phosphate <=> Orthophosphate + 5-O-(1-Carboxyvinyl)-3-phosphoshikimate (R03460, EC 2.5.1.19). Catalysed by 3-phosphoshikimate 1-carboxyvinyltransferase: aroA (KDC22_13410).
7) 5-O-(1-Carboxyvinyl)-3-phosphoshikimate => Chorismate. 5-O-(1-Carboxyvinyl)-3-phosphoshikimate <=> Chorismate + Orthophosphate (R01714, EC 4.2.3.5). Catalysed by chorismate synthase: aroC (KDC22_20885).

Reaction sequence 2
1) Chorismate => Anthranilate. Chorismate + Ammonia <=> Anthranilate + Pyruvate + H2O (R00985, EC 4.1.3.27). Catalysed by anthranilate synthase component I: trpE (KDC22_20870). Alternatively: Chorismate + L-Glutamine <=> Anthranilate + Pyruvate + L-Glutamate (R00986, EC 4.1.3.27). Catalysed by anthranilate synthase component I: trpE.
2) Anthranilate <=> N-(5-Phospho-D-ribosyl)anthranilate. N-(5-Phospho-D-ribosyl)anthranilate + Diphosphate <=> Anthranilate + 5-Phospho-alpha-D-ribose 1-diphosphate (R01073, EC 2.4.2.18). Catalysed by anthranilate phosphoribosyltransferase: KDC22_15965, trpD (KDC22_20865).
3) N-(5-Phospho-D-ribosyl)anthranilate <=> 1-(2-Carboxyphenylamino)-1-deoxy-D-ribulose 5-phosphate (R03509, EC 5.3.1.24). Catalysed by phosphoribosylanthranilate isomerase: KDC22_20855.
4) 1-(2-Carboxyphenylamino)-1-deoxy-D-ribulose 5-phosphate <=> Indoleglycerol phosphate. 1-(2-Carboxyphenylamino)-1-deoxy-D-ribulose 5-phosphate <=> Indoleglycerol phosphate + CO2 + H2O (R03508, EC 4.1.1.48). Catalysed by indole-3-glycerol phosphate synthase: trpC (KDC22_20860).
5) Indoleglycerol phosphate <=> L-Tryptophan. L-Serine + Indoleglycerol phosphate <=> L-Tryptophan + D-Glyceraldehyde 3-phosphate + H2O (R02722, EC 4.2.1.20). Catalysed by tryptophan synthase alpha chain: KDC22_20845; tryptophan synthase beta chain: trpB (KDC22_20850).

Reaction sequence 3
1) Chorismate <=> Prephenate (R01715, EC 5.4.99.5). Catalysed by chorismate mutase: aroH (KDC22_20875); chorismate mutase: KDC22_26145; 3-deoxy-7-phosphoheptulonate synthase / chorismate mutase: KDC22_29005.
2) Prephenate => Phenylpyruvate. Prephenate <=> Phenylpyruvate + H2O + CO2 (R01373, EC 4.2.1.51). Catalysed by prephenate dehydratase: pheA (KDC22_26130).
3) Phenylpyruvate <=> L-Phenylalanine. L-Phenylalanine + 2-Oxoglutarate <=> Phenylpyruvate + L-Glutamate (R00694, EC 2.6.1.9). Catalysed by histidinol-phosphate aminotransferase: KDC22_20840.

Reaction sequence 4
1) Chorismate <=> Prephenate. Reaction R01715 (aroH, KDC22_26145, KDC22_29005), as in step 1 of reaction sequence 3.
2) Prephenate <=> 3-(4-Hydroxyphenyl)pyruvate. Prephenate + NAD+ <=> 3-(4-Hydroxyphenyl)pyruvate + CO2 + NADH + H+ (R01728, EC 1.3.1.12). Catalysed by prephenate dehydrogenase: KDC22_20835.
3) 3-(4-Hydroxyphenyl)pyruvate <=> L-Tyrosine. L-Tyrosine + 2-Oxoglutarate <=> 3-(4-Hydroxyphenyl)pyruvate + L-Glutamate (R00734, EC 2.6.1.9). Catalysed by histidinol-phosphate aminotransferase: KDC22_20840.

Further reactions
L-Arogenate => L-Phenylalanine. L-Arogenate <=> L-Phenylalanine + H2O + CO2 (R00691, EC 4.2.1.51). Catalysed by prephenate dehydratase: pheA.
Indoleglycerol phosphate <=> Indole. Indoleglycerol phosphate <=> Indole + D-Glyceraldehyde 3-phosphate (R02340, EC 4.2.1.20). Catalysed by tryptophan synthase alpha chain: KDC22_20845; tryptophan synthase beta chain: trpB.
Indole => L-Tryptophan. L-Serine + Indole <=> L-Tryptophan + H2O (R00674, EC 4.2.1.20). Catalysed by tryptophan synthase alpha chain: KDC22_20845; tryptophan synthase beta chain: trpB.

The pathway described above: Phenylalanine, tyrosine and tryptophan biosynthesis - Paenibacillus tritici
KEGG pathway ptri00400
Class: Metabolism > Amino acid metabolism

Modules complete in this genome
Shikimate pathway, phosphoenolpyruvate + erythrose-4P => chorismate (M00022)
